Organism: Succiniclasticum ruminis DSM 9236. Proteins placed by automatic annotation (unreviewed entries).

Member: phosphatidylglycerol--prolipoprotein diacylglyceryl transferase (EC 2.5.1.145). Genes: lgt (SAMN05216245_101276, A0A1I1XIA1)
  L-cysteinyl-[prolipoprotein] + a 1,2-diacyl-sn-glycero-3-phospho-(1'-sn-glycerol) = an S-1,2-diacyl-sn-glyceryl-L-cysteinyl-[prolipoprotein] + sn-glycerol 1-phosphate + H(+) [RHEA:56712]

Pathway: lipoprotein biosynthesis (diacylglyceryl transfer) (protein modification) in Succiniclasticum ruminis DSM 9236.
